Glutathione metabolism in Acinetobacter baumannii LAC 4
Subsystem of AGORA2 Acinetobacter baumannii LAC 4, a genome-scale metabolic model of Acinetobacter baumannii LAC 4, version 2.01. It holds 7 reactions and 10 genes.

1. (5-Glutamyl)-peptide:amino-acid 5-glutamyltransferase (5GLUP5T1), EC 2.3.2.2
   L-3-Cyanoalanine + L-glutamate + H+ <-> gamma-Glutamyl-beta-cyanoalanine + H2O  (cytosol)
   Genes: RR41_RS14735

2. (5-Glutamyl)-peptide:amino-acid 5-glutamyltransferase (5GLUP5T2), EC 2.3.2.2
   L-3-Cyanoalanine + L-glutamate + 2 H+ -> gamma-Glutamyl-3-aminopropiononitrile + CO2 + H2O  (cytosol)
   Genes: RR41_RS14735

3. Alanyl Aminopeptidase (Cys-Gly) (AMPTASECG), EC 3.4.11.1, 3.4.11.2, 3.4.11.23, 3.4.13.-, 3.4.13.18
   L-cysteinylglycine + H2O -> L-cysteine + Glycine  (cytosol)
   Genes: (RR41_RS05780 or RR41_RS14065) or RR41_RS17825 or RR41_RS07210 or RR41_RS06225

4. Gamma-Glutamylcysteine Synthetase (GLUCYS), EC 6.3.2.2
   ATP + L-cysteine + L-glutamate -> ADP + gamma-L-Glutamyl-L-cysteine + H+ + phosphate  (cytosol)
   Genes: RR41_RS00545

5. Glutathione Synthetase (GTHS), EC 6.3.2.3
   ATP + gamma-L-Glutamyl-L-cysteine + Glycine -> ADP + Reduced glutathione + H+ + phosphate  (cytosol)
   Genes: RR41_RS00820

6. Glutathione Peroxidase (GTHP), EC 1.11.1.9
   2 Reduced glutathione + Hydrogen peroxide -> Oxidized glutathione + 2 H2O  (cytosol)
   Genes: RR41_RS18115 or RR41_RS11545

7. Gamma-glutamyltransferase (GGTA), EC 2.3.2.2
   L-cysteinylglycine + L-glutamate -> Reduced glutathione + H2O  (cytosol)
   Genes: RR41_RS14735

Genes: RR41_RS14735, RR41_RS05780, RR41_RS14065, RR41_RS17825, RR41_RS07210, RR41_RS06225, RR41_RS00545, RR41_RS18115, RR41_RS11545, RR41_RS00820